Organism: Streptococcus pluranimalium. Proteins placed by automatic annotation (unreviewed entries).

Sub-pathway: L-cysteine from L-serine
Step 1 of 2: serine O-acetyltransferase (EC 2.3.1.30). Genes: cysE (C0J00_09510, A0A2L0D6N5)
  L-serine + acetyl-CoA = O-acetyl-L-serine + CoA [RHEA:24560]
Step 2 of 2: cysteine synthase (EC 2.5.1.47). Genes: cysK (C0J00_07920, A0A2L0D5G0)
  O-acetyl-L-serine + hydrogen sulfide = L-cysteine + acetate [RHEA:14829]

Pathway: L-cysteine biosynthesis (amino-acid biosynthesis) in Streptococcus pluranimalium.
